homocysteine and cysteine interconversion

Organism: Zea mays Ki11
Source: MaizeGDB_E2P2_Ki11 E2P2 pathway table (computationally predicted pathway/genome database)

Identifier: PWY-801
Synonyms: transsulfuration pathway
Pathway class: Metabolite Interconversion
Linked pathways: L-homocysteine -> L-homocysteine biosynthesis
Evidence in the reference record: computational

Summary (from the reference record of this pathway):
Transsulfuration pathways consist of reactions that allow the interconversion of L-homocysteine and L-cysteine via the intermediary formation of L-cystathionine. In enteric bacteria transsulfuration only occurs from L-cysteine to L-homocysteine. In mammalian cells it only occurs in the opposite direction, from L-homocysteine to L-cysteine. In Saccharomyces cerevisiae, plants, and some archaebacteria both transsulfuration routes exist, catalyzed by two different sets of enzymes [PMID 9409150].

Reactions in order:
1. L-homocysteine + L-serine <=> H2O + L-cystathionine (EC 4.2.1.22; CYSTATHIONINE-BETA-SYNTHASE-RXN)
   enzyme: cystathionine beta-synthase, encoded by Zm00030ab009160
   follows step 4
2. L-cystathionine + H2O => L-cysteine + 2-oxobutanoate + ammonium (EC 4.4.1.1; RXN-15130)
   enzyme: cystathionine gamma-lyase, encoded by Zm00030ab129740, Zm00030ab334400, Zm00030ab334410
3. O-succinyl-L-homoserine + L-cysteine <=> L-cystathionine + succinate + H+ (EC 2.5.1.48; O-SUCCHOMOSERLYASE-RXN)
   enzyme: cystathionine gamma-synthase, encoded by Zm00030ab018260, Zm00030ab048750, Zm00030ab048760, Zm00030ab376200, Zm00030ab394340
   follows step 1
4. L-cystathionine + H2O => L-homocysteine + pyruvate + ammonium (EC 4.4.1.13; CYSTATHIONINE-BETA-LYASE-RXN)
   no enzyme is linked to this step in the database
   follows step 1

Genes (9): Zm00030ab009160, Zm00030ab129740, Zm00030ab334400, Zm00030ab334410, Zm00030ab018260, Zm00030ab048750, Zm00030ab048760, Zm00030ab376200, Zm00030ab394340
